Menaquinone biosynthesis in Chryseotalea WA131a

Genome GCA_025370075.1 (Bacteroidota); 7 of 12 orthologous groups present.

- MenF, Isochorismate synthase (COG1169; EC 5.4.4.2): KA713_03100 (UXE67606.1, 393 aa)
  chorismate = isochorismate
- MenD, 2-succinyl-5-enolpyruvyl-6-hydroxy-3-cyclohexene-1-carboxylate synthase (COG1165; EC 2.2.1.9): KA713_19145 (UXE69197.1, 575 aa)
  isochorismate + 2-oxoglutarate + H(+) = 5-enolpyruvoyl-6-hydroxy-2-succinyl-cyclohex-3-ene-1-carboxylate + CO2
- MenH, 2-succinyl-6-hydroxy-2,4-cyclohexadiene-1-carboxylate synthase (COG0596; EC 4.2.99.20): KA713_03550 (UXE67690.1, 313 aa), KA713_08160 (UXE68534.1, 269 aa), KA713_08780 (UXE68646.1, 289 aa), KA713_08825 (UXE68653.1, 293 aa), KA713_09150 (UXE68713.1, 418 aa), KA713_11320 (UXE65088.1, 322 aa), KA713_12275 (UXE65265.1, 301 aa), KA713_13250 (UXE65440.1, 256 aa), KA713_13270 (UXE65443.1, 314 aa), KA713_13565 (UXE65498.1, 253 aa), KA713_14435 (UXE65660.1, 95 aa), KA713_14440 (UXE65661.1, 156 aa), KA713_14950 (UXE65754.1, 251 aa), KA713_17250 (UXE66181.1, 277 aa)
  5-enolpyruvoyl-6-hydroxy-2-succinyl-cyclohex-3-ene-1-carboxylate = (1R,6R)-6-hydroxy-2-succinyl-cyclohexa-2,4-diene-1-carboxylate + pyruvate
- MenE/FadK, O-succinylbenzoic acid-CoA ligase (COG0318; EC 6.2.1.26): KA713_05145 (UXE67981.1, 2153 aa), KA713_06420 (UXE68212.1, 560 aa), KA713_06685 (UXE68261.1, 356 aa)
  2-succinylbenzoate + ATP + CoA = 2-succinylbenzoyl-CoA + AMP + diphosphate
- MenB, 1,4-dihydroxy-2-naphthoyl-CoA synthase (COG0447; EC 4.1.3.36): KA713_19140 (UXE66531.1, 274 aa)
  2-succinylbenzoyl-CoA + H(+) = 1,4-dihydroxy-2-naphthoyl-CoA + H2O
- FadM, 1,4-dihydroxy-2-naphthoyl-CoA hydrolase (COG0824; EC 3.1.2.28): KA713_03310 (UXE67645.1, 136 aa), KA713_11965 (UXE65206.1, 147 aa), KA713_13460 (UXE65478.1, 135 aa)
  1,4-dihydroxy-2-naphthoyl-CoA + H2O = 1,4-dihydroxy-2-naphthoate + CoA + H(+)
- MenA, 1,4-dihydroxy-2-naphthoate polyprenyltransferase (COG1575; EC 2.5.1.74): KA713_19350 (UXE66571.1, 299 aa)
  an all-trans-polyprenyl diphosphate + 1,4-dihydroxy-2-naphthoate + H(+) = a 2-demethylmenaquinol + CO2 + diphosphate
Not found in this genome: MenC (COG1441), MqnA (COG1427), Add (COG1816), MtnN (COG0775), MqnD (COG2107)
